One subsystem of EMBL GEMs Phaseolibacter flectens ATCC 12775, a genome-scale metabolic model of Phaseolibacter flectens ATCC 12775: 172 reactions and 20 genes (part 1 of 2).
The model file names no subsystems; reactions are grouped by the subsystem or pathway that their identifiers have in BiGG, VMH, KEGG or MetaCyc, so a group may be only a fragment of its pathway.

1. Acyl-(acyl carrier protein):phosphate acyltransferase (C12:0)
   Dodecanoyl-ACP (n-C12:0ACP) + H+ + Phosphate → Acyl carrier protein + Dodecanoly-phosphate (n-C12:0)  (cytosol)
   Genes: WP_028685983.1 and WP_028685987.1

2. Acyl-phosphate:glycerol-3-phosphate acyltransferase (C12:0)
   Dodecanoly-phosphate (n-C12:0) + Glycerol 3-phosphate → 1-dodecanoyl-sn-glycerol 3-phosphate + H+ + Phosphate  (cytosol)
   Genes: WP_028685117.1

3. 1-tetradecanoyl-sn-glycerol 3-phosphate O-acyltransferase (n-C12:0), EC 2.3.1.51
   1-dodecanoyl-sn-glycerol 3-phosphate + Dodecanoyl-ACP (n-C12:0ACP) → Acyl carrier protein + 1,2-didodecanoyl-sn-glycerol 3-phosphate  (cytosol)
   Genes: WP_028685097.1

4. CDP-diacylglycerol synthetase (n-C12:0), EC 2.7.7.41
   CTP + H+ + 1,2-didodecanoyl-sn-glycerol 3-phosphate → CDP-1,2-didodecanoylglycerol + Diphosphate  (cytosol)
   Genes: WP_028685548.1

5. CDP-Diacylglycerol pyrophostatase (n-C12:0), EC 3.6.1.26
   CDP-1,2-didodecanoylglycerol + H2O → CMP + 2 H+ + 1,2-didodecanoyl-sn-glycerol 3-phosphate  (cytosol)
   Genes: WP_036985758.1

6. Phosphatidate phosphatase (n-C12:0)
   H2O + 1,2-didodecanoyl-sn-glycerol 3-phosphate → 1,2-Diacyl-sn-glycerol (didodecanoyl, n-C12:0) + Phosphate  (cytosol)
   Genes: WP_084560727.1

7. Diacylglycerol kinase (n-C12:0)
   1,2-Diacyl-sn-glycerol (didodecanoyl, n-C12:0) + ATP → ADP + H+ + 1,2-didodecanoyl-sn-glycerol 3-phosphate  (cytosol)
   Genes: WP_028684855.1

8. Phosphatidylglycerol synthase (n-C12:0), EC 2.7.8.5
   CDP-1,2-didodecanoylglycerol + Glycerol 3-phosphate → CMP + H+ + Phosphatidylglycerophosphate (didodecanoyl, n-C12:0)  (cytosol)
   Genes: WP_028684256.1

9. Phosphatidylglycerol phosphate phosphatase (n-C14:0), EC 3.1.3.27
   H2O + Phosphatidylglycerophosphate (didodecanoyl, n-C12:0) → Phosphatidylglycerol (didodecanoyl, n-C12:0) + Phosphate  (cytosol)
   Genes: WP_084560727.1

10. Phosphatidylserine syntase (n-C12:0), EC 2.7.8.8
   CDP-1,2-didodecanoylglycerol + L-Serine → CMP + H+ + Phosphatidylserine (didodecanoyl, n-C12:0)  (cytosol)
   Genes: WP_028685489.1

11. Phosphatidylserine decarboxylase (n-C12:0), EC 4.1.1.65
   H+ + Phosphatidylserine (didodecanoyl, n-C12:0) → CO2 + Phosphatidylethanolamine (didodecanoyl, n-C12:0)  (cytosol)
   Genes: WP_028684745.1

12. Acyl-(acyl carrier protein):phosphate acyltransferase (C14:0)
   H+ + Myristoyl-ACP (n-C14:0ACP) + Phosphate → Acyl carrier protein + Tetradecanoyl-phosphate (n-C14:0)  (cytosol)
   Genes: WP_028685983.1 and WP_028685987.1

13. Acyl-phosphate:glycerol-3-phosphate acyltransferase (C14:0)
   Glycerol 3-phosphate + Tetradecanoyl-phosphate (n-C14:0) → 1-tetradecanoyl-sn-glycerol 3-phosphate + H+ + Phosphate  (cytosol)
   Genes: WP_028685117.1

14. 1-tetradecanoyl-sn-glycerol 3-phosphate O-acyltransferase (n-C14:0), EC 2.3.1.51
   1-tetradecanoyl-sn-glycerol 3-phosphate + Myristoyl-ACP (n-C14:0ACP) → Acyl carrier protein + 1,2-ditetradecanoyl-sn-glycerol 3-phosphate  (cytosol)
   Genes: WP_028685097.1

15. CDP-diacylglycerol synthetase (n-C14:0), EC 2.7.7.41
   CTP + H+ + 1,2-ditetradecanoyl-sn-glycerol 3-phosphate → CDP-1,2-ditetradecanoylglycerol + Diphosphate  (cytosol)
   Genes: WP_028685548.1

16. CDP-Diacylglycerol pyrophostatase (n-C14:0), EC 3.6.1.26
   CDP-1,2-ditetradecanoylglycerol + H2O → CMP + 2 H+ + 1,2-ditetradecanoyl-sn-glycerol 3-phosphate  (cytosol)
   Genes: WP_036985758.1

17. Phosphatidate phosphatase (n-C14:0)
   H2O + 1,2-ditetradecanoyl-sn-glycerol 3-phosphate → 1,2-Diacyl-sn-glycerol (ditetradecanoyl, n-C14:0) + Phosphate  (cytosol)
   Genes: WP_084560727.1

18. Diacylglycerol kinase (n-C14:0)
   1,2-Diacyl-sn-glycerol (ditetradecanoyl, n-C14:0) + ATP → ADP + H+ + 1,2-ditetradecanoyl-sn-glycerol 3-phosphate  (cytosol)
   Genes: WP_028684855.1

19. Phosphatidylglycerol synthase (n-C14:0)
   CDP-1,2-ditetradecanoylglycerol + Glycerol 3-phosphate → CMP + H+ + Phosphatidylglycerophosphate (ditetradecanoyl, n-C14:0)  (cytosol)
   Genes: WP_028684256.1

20. Phosphatidylglycerol phosphate phosphatase (n-C14:0)
   H2O + Phosphatidylglycerophosphate (ditetradecanoyl, n-C14:0) → Phosphatidylglycerol (ditetradecanoyl, n-C14:0) + Phosphate  (cytosol)
   Genes: WP_084560727.1

21. Phosphatidylserine syntase (n-C14:0)
   CDP-1,2-ditetradecanoylglycerol + L-Serine → CMP + H+ + Phosphatidylserine (ditetradecanoyl, n-C14:0)  (cytosol)
   Genes: WP_028685489.1

22. Phosphatidylserine decarboxylase (n-C14:0)
   H+ + Phosphatidylserine (ditetradecanoyl, n-C14:0) → CO2 + Phosphatidylethanolamine (ditetradecanoyl, n-C14:0)  (cytosol)
   Genes: WP_028684745.1

23. Acyl-(acyl carrier protein):phosphate acyltransferase (C14:1)
   H+ + Phosphate + Cis-tetradec-7-enoyl-[acyl-carrier protein] (n-C14:1) → Acyl carrier protein + Tetradecanoyl-phosphate (n-C14:1)  (cytosol)
   Genes: WP_028685983.1 and WP_028685987.1

24. Acyl-phosphate:glycerol-3-phosphate acyltransferase (C14:1)
   Glycerol 3-phosphate + Tetradecanoyl-phosphate (n-C14:1) → 1-tetradec-7-enoyl-sn-glycerol 3-phosphate + H+ + Phosphate  (cytosol)
   Genes: WP_028685117.1

25. 1-tetradec-7-enoyl-sn-glycerol 3-phosphate O-acyltransferase (n-C14:1), EC 2.3.1.51
   1-tetradec-7-enoyl-sn-glycerol 3-phosphate + Cis-tetradec-7-enoyl-[acyl-carrier protein] (n-C14:1) → Acyl carrier protein + 1,2-ditetradec-7-enoyl-sn-glycerol 3-phosphate  (cytosol)
   Genes: WP_028685097.1

26. CDP-diacylglycerol synthetase (n-C14:1), EC 2.7.7.41
   CTP + H+ + 1,2-ditetradec-7-enoyl-sn-glycerol 3-phosphate → CDP-1,2-ditetradec-7-enoylglycerol + Diphosphate  (cytosol)
   Genes: WP_028685548.1

27. CDP-Diacylglycerol pyrophostatase (n-C14:1), EC 3.6.1.26
   CDP-1,2-ditetradec-7-enoylglycerol + H2O → CMP + 2 H+ + 1,2-ditetradec-7-enoyl-sn-glycerol 3-phosphate  (cytosol)
   Genes: WP_036985758.1

28. Phosphatidate phosphatase (n-C14:1)
   H2O + 1,2-ditetradec-7-enoyl-sn-glycerol 3-phosphate → 1,2-Diacyl-sn-glycerol (ditetradec-7-enoyl, n-C14:1) + Phosphate  (cytosol)
   Genes: WP_084560727.1

29. Diacylglycerol kinase (n-C14:1)
   1,2-Diacyl-sn-glycerol (ditetradec-7-enoyl, n-C14:1) + ATP → ADP + H+ + 1,2-ditetradec-7-enoyl-sn-glycerol 3-phosphate  (cytosol)
   Genes: WP_028684855.1

30. Phosphatidylglycerol synthase (n-C14:1)
   CDP-1,2-ditetradec-7-enoylglycerol + Glycerol 3-phosphate → CMP + H+ + Phosphatidylglycerophosphate (ditetradec-7-enoyl, n-C14:1)  (cytosol)
   Genes: WP_028684256.1

31. Phosphatidylglycerol phosphate phosphatase (n-C14:1)
   H2O + Phosphatidylglycerophosphate (ditetradec-7-enoyl, n-C14:1) → Phosphatidylglycerol (ditetradec-7-enoyl, n-C14:1) + Phosphate  (cytosol)
   Genes: WP_084560727.1

32. Phosphatidylserine syntase (n-C14:1)
   CDP-1,2-ditetradec-7-enoylglycerol + L-Serine → CMP + H+ + Phosphatidylserine (ditetradec-7-enoyl, n-C14:1)  (cytosol)
   Genes: WP_028685489.1

33. Phosphatidylserine decarboxylase (n-C14:1)
   H+ + Phosphatidylserine (ditetradec-7-enoyl, n-C14:1) → CO2 + Phosphatidylethanolamine (ditetradec-7-enoyl, n-C14:1)  (cytosol)
   Genes: WP_028684745.1

34. Acyl-(acyl carrier protein):phosphate acyltransferase (C16:0)
   H+ + Palmitoyl-ACP (n-C16:0ACP) + Phosphate → Acyl carrier protein + Hexadecanoyl-phosphate (n-C16:0)  (cytosol)
   Genes: WP_028685983.1 and WP_028685987.1

35. Acyl-phosphate:glycerol-3-phosphate acyltransferase (C16:0)
   Glycerol 3-phosphate + Hexadecanoyl-phosphate (n-C16:0) → 1-hexadecanoyl-sn-glycerol 3-phosphate + H+ + Phosphate  (cytosol)
   Genes: WP_028685117.1

36. 1-hexadecanoyl-sn-glycerol 3-phosphate O-acyltransferase (n-C16:0), EC 2.3.1.51
   1-hexadecanoyl-sn-glycerol 3-phosphate + Palmitoyl-ACP (n-C16:0ACP) → Acyl carrier protein + 1,2-dihexadecanoyl-sn-glycerol 3-phosphate  (cytosol)
   Genes: WP_028685097.1

37. CDP-diacylglycerol synthetase (n-C16:0), EC 2.7.7.41
   CTP + H+ + 1,2-dihexadecanoyl-sn-glycerol 3-phosphate → CDP-1,2-dihexadecanoylglycerol + Diphosphate  (cytosol)
   Genes: WP_028685548.1

38. CDP-Diacylglycerol pyrophostatase (n-C16:0), EC 3.6.1.26
   CDP-1,2-dihexadecanoylglycerol + H2O → CMP + 2 H+ + 1,2-dihexadecanoyl-sn-glycerol 3-phosphate  (cytosol)
   Genes: WP_036985758.1

39. Phosphatidate phosphatase (n-C16:0), EC 3.1.3.4
   H2O + 1,2-dihexadecanoyl-sn-glycerol 3-phosphate → 1,2-Diacyl-sn-glycerol (dihexadecanoyl, n-C16:0) + Phosphate  (cytosol)
   Genes: WP_028686021.1 or WP_084560727.1

40. Diacylglycerol kinase (n-C16:0), EC 2.7.1.107
   1,2-Diacyl-sn-glycerol (dihexadecanoyl, n-C16:0) + ATP → ADP + H+ + 1,2-dihexadecanoyl-sn-glycerol 3-phosphate  (cytosol)
   Genes: WP_028684855.1

41. CDPPT160
   CDP-1,2-dihexadecanoylglycerol + Myo-Inositol → CMP + H+ + Phosphatidyl 1D myo inositol  (cytosol)

42. Phosphatidylglycerol synthase (n-C16:0), EC 2.7.8.5
   CDP-1,2-dihexadecanoylglycerol + Glycerol 3-phosphate → CMP + H+ + Phosphatidylglycerophosphate (dihexadecanoyl, n-C16:0)  (cytosol)
   Genes: WP_028684256.1

43. Phosphatidylglycerol phosphate phosphatase (n-C16:0), EC 3.1.3.27
   H2O + Phosphatidylglycerophosphate (dihexadecanoyl, n-C16:0) → Phosphatidylglycerol (dihexadecanoyl, n-C16:0) + Phosphate  (cytosol)
   Genes: WP_084560727.1

44. Phosphatidylserine syntase (n-C16:0), EC 2.7.8.8
   CDP-1,2-dihexadecanoylglycerol + L-Serine → CMP + H+ + Phosphatidylserine (dihexadecanoyl, n-C16:0)  (cytosol)
   Genes: WP_028685489.1

45. Phosphatidylserine decarboxylase (n-C16:0), EC 4.1.1.65
   H+ + Phosphatidylserine (dihexadecanoyl, n-C16:0) → CO2 + Phosphatidylethanolamine (dihexadecanoyl, n-C16:0)  (cytosol)
   Genes: WP_028684745.1

46. Acyl-(acyl carrier protein):phosphate acyltransferase (C16:1)
   H+ + Cis-hexadec-9-enoyl-[acyl-carrier protein] (n-C16:1) + Phosphate → Acyl carrier protein + Hexadecanoyl-phosphate (n-C16:1)  (cytosol)
   Genes: WP_028685983.1 and WP_028685987.1

47. Acyl-phosphate:glycerol-3-phosphate acyltransferase (C16:1)
   Glycerol 3-phosphate + Hexadecanoyl-phosphate (n-C16:1) → 1-hexadec-9-enoyl-sn-glycerol 3-phosphate + H+ + Phosphate  (cytosol)
   Genes: WP_028685117.1

48. 1-hexadec-7-enoyl-sn-glycerol 3-phosphate O-acyltransferase (n-C16:1), EC 2.3.1.51
   1-hexadec-9-enoyl-sn-glycerol 3-phosphate + Cis-hexadec-9-enoyl-[acyl-carrier protein] (n-C16:1) → Acyl carrier protein + 1,2-dihexadec-9-enoyl-sn-glycerol 3-phosphate  (cytosol)
   Genes: WP_028685097.1

49. CDP-diacylglycerol synthetase (n-C16:1), EC 2.7.7.41
   CTP + H+ + 1,2-dihexadec-9-enoyl-sn-glycerol 3-phosphate → CDP-1,2-dihexadec-9-enoylglycerol + Diphosphate  (cytosol)
   Genes: WP_028685548.1

50. CDP-Diacylglycerol pyrophostatase (n-C16:1), EC 3.6.1.26
   CDP-1,2-dihexadec-9-enoylglycerol + H2O → CMP + 2 H+ + 1,2-dihexadec-9-enoyl-sn-glycerol 3-phosphate  (cytosol)
   Genes: WP_036985758.1

51. Phosphatidate phosphatase (n-C16:1)
   H2O + 1,2-dihexadec-9-enoyl-sn-glycerol 3-phosphate → 1,2-Diacyl-sn-glycerol (dihexadec-9-enoyl, n-C16:1) + Phosphate  (cytosol)
   Genes: WP_084560727.1

52. Diacylglycerol kinase (n-C16:1)
   1,2-Diacyl-sn-glycerol (dihexadec-9-enoyl, n-C16:1) + ATP → ADP + H+ + 1,2-dihexadec-9-enoyl-sn-glycerol 3-phosphate  (cytosol)
   Genes: WP_028684855.1

53. Phosphatidylglycerol synthase (n-C16:1), EC 2.7.8.5
   CDP-1,2-dihexadec-9-enoylglycerol + Glycerol 3-phosphate → CMP + H+ + Phosphatidylglycerophosphate (dihexadec-9-enoyl, n-C16:1)  (cytosol)
   Genes: WP_028684256.1

54. Phosphatidylglycerol phosphate phosphatase (n-C16:1), EC 3.1.3.27
   H2O + Phosphatidylglycerophosphate (dihexadec-9-enoyl, n-C16:1) → Phosphatidylglycerol (dihexadec-9-enoyl, n-C16:1) + Phosphate  (cytosol)
   Genes: WP_084560727.1

55. Phosphatidylserine syntase (n-C16:1), EC 2.7.8.8
   CDP-1,2-dihexadec-9-enoylglycerol + L-Serine → CMP + H+ + Phosphatidylserine (dihexadec-9-enoyl, n-C16:1)  (cytosol)
   Genes: WP_028685489.1

56. Phosphatidylserine decarboxylase (n-C16:1), EC 4.1.1.65
   H+ + Phosphatidylserine (dihexadec-9-enoyl, n-C16:1) → CO2 + Phosphatidylethanolamine (dihexadec-9enoyl, n-C16:1)  (cytosol)
   Genes: WP_028684745.1

57. Acyl-(acyl carrier protein):phosphate acyltransferase (C18:0)
   H+ + Octadecanoyl-ACP (n-C18:0ACP) + Phosphate → Acyl carrier protein + Octadecanoyl-phosphate (n-C18:0)  (cytosol)
   Genes: WP_028685983.1 and WP_028685987.1

58. Acyl-phosphate:glycerol-3-phosphate acyltransferase (C18:0)
   Glycerol 3-phosphate + Octadecanoyl-phosphate (n-C18:0) → 1-octadecanoyl-sn-glycerol 3-phosphate + H+ + Phosphate  (cytosol)
   Genes: WP_028685117.1

59. 1-octadecanoyl-sn-glycerol 3-phosphate O-acyltransferase (n-C18:0), EC 2.3.1.51
   1-octadecanoyl-sn-glycerol 3-phosphate + Octadecanoyl-ACP (n-C18:0ACP) → Acyl carrier protein + 1,2-dioctadecanoyl-sn-glycerol 3-phosphate  (cytosol)
   Genes: WP_028685097.1

60. CDP-diacylglycerol synthetase (n-C18:0), EC 2.7.7.41
   CTP + H+ + 1,2-dioctadecanoyl-sn-glycerol 3-phosphate → CDP-1,2-dioctadecanoylglycerol + Diphosphate  (cytosol)
   Genes: WP_028685548.1

61. CDP-Diacylglycerol pyrophostatase (n-C18:0), EC 3.6.1.26
   CDP-1,2-dioctadecanoylglycerol + H2O → CMP + 2 H+ + 1,2-dioctadecanoyl-sn-glycerol 3-phosphate  (cytosol)
   Genes: WP_036985758.1

62. Phosphatidate phosphatase (n-C18:0)
   H2O + 1,2-dioctadecanoyl-sn-glycerol 3-phosphate → 1,2-Diacyl-sn-glycerol (dioctadecanoyl, n-C18:0) + Phosphate  (cytosol)
   Genes: WP_084560727.1

63. Diacylglycerol kinase (n-C18:0)
   1,2-Diacyl-sn-glycerol (dioctadecanoyl, n-C18:0) + ATP → ADP + H+ + 1,2-dioctadecanoyl-sn-glycerol 3-phosphate  (cytosol)
   Genes: WP_028684855.1

64. Phosphatidylglycerol synthase (n-C18:0), EC 2.7.8.5
   CDP-1,2-dioctadecanoylglycerol + Glycerol 3-phosphate → CMP + H+ + Phosphatidylglycerophosphate (dioctadecanoyl, n-C18:0)  (cytosol)
   Genes: WP_028684256.1

65. Phosphatidylglycerol phosphate phosphatase (n-C18:0), EC 3.1.3.27
   H2O + Phosphatidylglycerophosphate (dioctadecanoyl, n-C18:0) → Phosphatidylglycerol (dioctadecanoyl, n-C18:0) + Phosphate  (cytosol)
   Genes: WP_084560727.1

66. Phosphatidylserine syntase (n-C18:0), EC 2.7.8.8
   CDP-1,2-dioctadecanoylglycerol + L-Serine → CMP + H+ + Phosphatidylserine (dioctadecanoyl, n-C18:0)  (cytosol)
   Genes: WP_028685489.1

67. Phosphatidylserine decarboxylase (n-C18:0), EC 4.1.1.65
   H+ + Phosphatidylserine (dioctadecanoyl, n-C18:0) → CO2 + Phosphatidylethanolamine (dioctadecanoyl, n-C18:0)  (cytosol)
   Genes: WP_028684745.1

68. Acyl-(acyl carrier protein):phosphate acyltransferase (C18:1)
   H+ + Cis-octadec-11-enoyl-[acyl-carrier protein] (n-C18:1) + Phosphate → Acyl carrier protein + Octadecanoyl-phosphate (n-C18:1)  (cytosol)
   Genes: WP_028685983.1 and WP_028685987.1

69. Acyl-phosphate:glycerol-3-phosphate acyltransferase (C18:1)
   Glycerol 3-phosphate + Octadecanoyl-phosphate (n-C18:1) → 1-octadec-11-enoyl-sn-glycerol 3-phosphate + H+ + Phosphate  (cytosol)
   Genes: WP_028685117.1

70. 1-octadec-7-enoyl-sn-glycerol 3-phosphate O-acyltransferase (n-C18:1), EC 2.3.1.51
   1-octadec-11-enoyl-sn-glycerol 3-phosphate + Cis-octadec-11-enoyl-[acyl-carrier protein] (n-C18:1) → Acyl carrier protein + 1,2-dioctadec-11-enoyl-sn-glycerol 3-phosphate  (cytosol)
   Genes: WP_028685097.1

71. CDP-diacylglycerol synthetase (n-C18:1), EC 2.7.7.41
   CTP + H+ + 1,2-dioctadec-11-enoyl-sn-glycerol 3-phosphate → CDP-1,2-dioctadec-11-enoylglycerol + Diphosphate  (cytosol)
   Genes: WP_028685548.1

72. CDP-Diacylglycerol pyrophostatase (n-C18:1), EC 3.6.1.26
   CDP-1,2-dioctadec-11-enoylglycerol + H2O → CMP + 2 H+ + 1,2-dioctadec-11-enoyl-sn-glycerol 3-phosphate  (cytosol)
   Genes: WP_036985758.1

73. Phosphatidate phosphatase (n-C18:1)
   H2O + 1,2-dioctadec-11-enoyl-sn-glycerol 3-phosphate → 1,2-Diacyl-sn-glycerol (dioctadec-11-enoyl, n-C18:1) + Phosphate  (cytosol)
   Genes: WP_084560727.1

74. Diacylglycerol kinase (n-C18:1)
   1,2-Diacyl-sn-glycerol (dioctadec-11-enoyl, n-C18:1) + ATP → ADP + H+ + 1,2-dioctadec-11-enoyl-sn-glycerol 3-phosphate  (cytosol)
   Genes: WP_028684855.1

75. Phosphatidylglycerol synthase (n-C18:1), EC 2.7.8.5
   CDP-1,2-dioctadec-11-enoylglycerol + Glycerol 3-phosphate → CMP + H+ + Phosphatidylglycerophosphate (dioctadec-11-enoyl, n-C18:1)  (cytosol)
   Genes: WP_028684256.1

76. Phosphatidylglycerol phosphate phosphatase (n-C18:1), EC 3.1.3.27
   H2O + Phosphatidylglycerophosphate (dioctadec-11-enoyl, n-C18:1) → Phosphatidylglycerol (dioctadec-11-enoyl, n-C18:1) + Phosphate  (cytosol)
   Genes: WP_084560727.1

77. Phosphatidylserine syntase (n-C18:1), EC 2.7.8.8
   CDP-1,2-dioctadec-11-enoylglycerol + L-Serine → CMP + H+ + Phosphatidylserine (dioctadec-11-enoyl, n-C18:1)  (cytosol)
   Genes: WP_028685489.1

78. Phosphatidylserine decarboxylase (n-C18:1), EC 4.1.1.65
   H+ + Phosphatidylserine (dioctadec-11-enoyl, n-C18:1) → CO2 + Phosphatidylethanolamine (dioctadec-11-enoyl, n-C18:1)  (cytosol)
   Genes: WP_028684745.1

79. Glycerophosphodiester phosphodiesterase (Glycerophosphocholine), EC 3.1.4.46
   Sn-Glycero-3-phosphocholine + H2O → Choline + Glycerol 3-phosphate + H+  (cytosol)
   Genes: WP_028685285.1

80. Glycerol-3-phosphate acyltransferase (C12:0), EC 2.3.1.15
   Dodecanoyl-ACP (n-C12:0ACP) + Glycerol 3-phosphate → 1-dodecanoyl-sn-glycerol 3-phosphate + Acyl carrier protein  (cytosol)
   Genes: WP_028684856.1 or (WP_028684856.1 and WP_028685983.1)

81. Glycerol-3-phosphate acyltransferase (C14:0), EC 2.3.1.15
   Glycerol 3-phosphate + Myristoyl-ACP (n-C14:0ACP) → 1-tetradecanoyl-sn-glycerol 3-phosphate + Acyl carrier protein  (cytosol)
   Genes: WP_028684856.1 or (WP_028684856.1 and WP_028685983.1)

82. Glycerol-3-phosphate acyltransferase (C14:1), EC 2.3.1.15
   Glycerol 3-phosphate + Cis-tetradec-7-enoyl-[acyl-carrier protein] (n-C14:1) → 1-tetradec-7-enoyl-sn-glycerol 3-phosphate + Acyl carrier protein  (cytosol)
   Genes: WP_028684856.1 or (WP_028684856.1 and WP_028685983.1)

83. Glycerol-3-phosphate acyltransferase (C16:0), EC 2.3.1.15
   Glycerol 3-phosphate + Palmitoyl-ACP (n-C16:0ACP) → 1-hexadecanoyl-sn-glycerol 3-phosphate + Acyl carrier protein  (cytosol)
   Genes: WP_028684856.1 or (WP_028684856.1 and WP_028685983.1)

84. Glycerol-3-phosphate acyltransferase (C16:1), EC 2.3.1.15
   Glycerol 3-phosphate + Cis-hexadec-9-enoyl-[acyl-carrier protein] (n-C16:1) → 1-hexadec-9-enoyl-sn-glycerol 3-phosphate + Acyl carrier protein  (cytosol)
   Genes: WP_028684856.1 or (WP_028684856.1 and WP_028685983.1)

85. Glycerol-3-phosphate acyltransferase (C18:0), EC 2.3.1.15
   Glycerol 3-phosphate + Octadecanoyl-ACP (n-C18:0ACP) → 1-octadecanoyl-sn-glycerol 3-phosphate + Acyl carrier protein  (cytosol)
   Genes: WP_028684856.1 or (WP_028684856.1 and WP_028685983.1)

86. Glycerol-3-phosphate acyltransferase (C18:1), EC 2.3.1.15
   Glycerol 3-phosphate + Cis-octadec-11-enoyl-[acyl-carrier protein] (n-C18:1) → 1-octadec-11-enoyl-sn-glycerol 3-phosphate + Acyl carrier protein  (cytosol)
   Genes: WP_028684856.1 or (WP_028684856.1 and WP_028685983.1)

87. Glycerol-3-phosphate dehydrogenase (NAD), EC 1.1.1.94
   Glycerol 3-phosphate + NAD+ ⇌ Dihydroxyacetone phosphate + H+ + NADH  (cytosol)
   Genes: WP_036985772.1

88. Glycerol-3-phosphate dehydrogenase (NADP), EC 1.1.1.94
   Dihydroxyacetone phosphate + H+ + NADPH → Glycerol 3-phosphate + NADP+  (cytosol)
   Genes: WP_028684904.1

89. Glycerophosphodiester phosphodiesterase (Glycerophosphoethanolamine), EC 3.1.4.46
   Sn-Glycero-3-phosphoethanolamine + H2O → Ethanolamine + Glycerol 3-phosphate + H+  (periplasm)

Subsystem: Glycerophospholipid metabolism